KBase model GCF_000970265.1, a genome-scale metabolic model of Methanosarcina lacustris Z-7289: subsystems with one or two reactions
The model file names no subsystems; reactions are grouped by the subsystem or pathway that their identifiers have in BiGG, VMH, KEGG or MetaCyc, so a group may be only a fragment of its pathway.

- H2O + PPi → 2 Phosphate + H+ in the cytosol. diphosphate phosphohydrolase (EC 3.6.1.1), encoded by MSLAZ_RS01425.
Subsystem: (aminomethyl)phosphonate degradation

- L-Proline [extracellular space] + Na+ [extracellular space] ⇌ L-Proline [cytosol] + Na+ [cytosol]. Na+/Proline-L symporter, encoded by MSLAZ_RS05305.
- Ca2+ [extracellular space] + H+ [cytosol] → Ca2+ [cytosol] + H+ [extracellular space]. calcium transport in/out via proton antiporter (EC 2.A.19.-.-), no gene assigned.
Subsystem: Transport, extracellular

- NAD + Glycerol ⇌ NADH + H+ + Glycerone in the cytosol. glycerol:NAD+ 2-oxidoreductase (EC 1.1.1.6), encoded by MSLAZ_RS06320 and MSLAZ_RS01765.
- ATP + Glycerol → ADP + H+ + Glycerol-3-phosphate in the cytosol. ATP:glycerol 3-phosphotransferase (EC 2.7.1.30), no gene assigned.
Subsystem: Glycerolipid metabolism

- ATP + Acetate ⇌ ADP + Acetylphosphate in the cytosol. ATP:acetate phosphotransferase (EC 2.7.2.1, 2.7.2.15), encoded by MSLAZ_RS12455.
- Phosphate + Acetyl-CoA ⇌ CoA + Acetylphosphate in the cytosol. acetyl-CoA:phosphate acetyltransferase (EC 2.3.1.8), encoded by pta.
Subsystem: Taurine and hypotaurine metabolism

- S-Dihydroorotate + Menaquinone 8 → Orotate + Menaquinol 8 in the cytosol. dihydroorotic acid (menaquinone-8) (EC 1.3.3.1), encoded by MSLAZ_RS01730 and MSLAZ_RS01735.
Subsystem: Purine and Pyrimidine Biosynthesis

- ATP + NH3 + Undecaprenyl-diphospho-N-acetylmuramoyl-(N-acetylglucosamine)-L-alanyl-D-glutamyl-L-lysyl-D-alanyl-D-alanine → ADP + Phosphate + H+ + Undecaprenyl-diphospho-N-acetylmuramoyl-(N-acetylglucosamine)-L-alanyl-D-glutaminyl-L-lysyl-D-alanyl-D-alanine in the cytosol. Undecaprenyl-diphospho-N-acetylmuramoyl-(N-acetylglucosamine)- (EC 6.3.1.2), encoded by MSLAZ_RS10720 and glnA.
Subsystem: Peptidoglycan Metabolism

- H2O + Acetyl-CoA + Acetoacetyl-CoA → CoA + H+ + HMG-CoA in the cytosol. acetyl-CoA:acetoacetyl-CoA C-acetyltransferase (thioester-hydrolysing, carboxymethyl-forming) (EC 2.3.3.10, 4.1.3.5), encoded by MSLAZ_RS02745.
Subsystem: Synthesis and degradation of ketone bodies

- UTP + Glucose-1-phosphate ⇌ PPi + UDP-glucose in the cytosol. UTP:alpha-D-glucose-1-phosphate uridylyltransferase (EC 2.7.7.9), encoded by galU.
Subsystem: Pentose and glucuronate interconversions

- H2O + GTP → Formate + H+ + 7,8-Dihydroneopterin 3'-triphosphate in the cytosol. GTP 7,8-8,9-dihydrolase (EC 3.5.4.16), encoded by mptA.
- 1-4-Dihydroxy-2-naphthoate + Farnesylfarnesylgeraniol → CO2 + PPi + 2-Demethylmenaquinol 8 in the cytosol. 1,4-dihydroxy-2-naphthoate octaprenyltransferase (EC 2.5.1.74), no gene assigned.
Subsystem: superpathway of chorismate metabolism

- 2-Oxo-6-aminocaproate → H2O + H+ + delta1-Piperideine-2-carboxylate in the cytosol. 6-Amino-2-oxohexanoate cyclation, no gene assigned.
- L-Lysine ⇌ L-beta-Lysine in the cytosol. L-Lysine 2,3-aminomutase (EC 5.4.3.2), encoded by kamA.
Subsystem: Lysine degradation

- H+ + H2CO3 ⇌ H2O + CO2 in the cytosol. carbonate hydro-lyase (carbon-dioxide-forming) (EC 4.2.1.1), encoded by MSLAZ_RS07920.
Subsystem: Nitrogen metabolism

- UDP-glucose ⇌ UDP-galactose in the cytosol. UDPglucose 4-epimerase (EC 5.1.3.2), encoded by MSLAZ_RS16250 and MSLAZ_RS15435.
- UTP + D-Galactose 1-phosphate ⇌ PPi + UDP-galactose in the cytosol. UTP:alpha-D-galactose-1-phosphate uridylyltransferase (EC 2.7.7.10), encoded by MSLAZ_RS12190.
Subsystem: Galactose metabolism

- Fumarate + Menaquinol 8 ⇌ Succinate + Menaquinone 8 in the cytosol. fumarate reductase (EC 1.3.99.1), encoded by (MSLAZ_RS09225 and MSLAZ_RS09230) or (MSLAZ_RS09225 and MSLAZ_RS09230).
- Fumarate + 2-Demethylmenaquinol 8 ⇌ Succinate + 2-Demethylmenaquinone 8 in the cytosol. fumarate reductase (EC 1.3.99.1), encoded by (MSLAZ_RS09225 and MSLAZ_RS09230) or (MSLAZ_RS09225 and MSLAZ_RS09230).
Subsystem: Citric Acid Cycle

- NADH [cytosol] + 4.5 H+ [cytosol] + Ubiquinone-8 [cytosol] ⇌ NAD [cytosol] + 3.5 H+ [extracellular space] + Ubiquinol-8 [cytosol]. NADH dehydrogenase (ubiquinone-8 & 3.5 protons) (EC 1.6.5.3), encoded by fpoL and MSLAZ_RS07760 and fpoD and fpoH and fpoK and fpoN and fpoM and fpoB.
Subsystem: Oxidoreduction of electron transfer metabolites

- beta-D-Glucose 1-phosphate ⇌ beta-D-Glucose 6-phosphate in the cytosol. beta-D-Glucose 1-phosphate 1,6-phosphomutase (EC 5.4.2.6), encoded by MSLAZ_RS01270 and MSLAZ_RS03380.
Subsystem: Starch and sucrose metabolism

- Isopentenyldiphosphate + Farnesyldiphosphate → PPi + H+ + trans,trans,cis-Geranylgeranyl diphosphate in the cytosol. Farnesyl diphosphate:Isopentenyl diphosphate farnesyl cistransferase (EC 2.5.1.-), encoded by MSLAZ_RS15785.
Subsystem: rubber biosynthesis

- H2O + Cys-Gly ⇌ Glycine + L-Cysteine in the cytosol. L-cysteinylglycine dipeptidase (EC 3.4.11.1, 3.4.11.2, 3.4.11.23), encoded by map or MSLAZ_RS07305 or pepD.
- L-Glutamate + Cys-Gly → H2O + GSH in the cytosol. glutathione gamma-glutamylaminopeptidase (EC 2.3.2.2, 3.4.19.13), no gene assigned.
Subsystem: Glutathione metabolism

- ADP [cytosol] + Phosphate [cytosol] + 4 H+ [extracellular space] ⇌ H2O [cytosol] + ATP [cytosol] + 3 H+ [cytosol]. F(1)-ATPase (EC 3.6.3.14, 7.1.2.2), encoded by MSLAZ_RS06030.
Subsystem: ATP biosynthesis

- S-Adenosyl-L-methionine + UroporphyrinogenIII ⇌ S-Adenosyl-homocysteine + H+ + Precorrin 1 in the cytosol. S-adenosyl-L-methionine:uroporphyrinogen-III C-methyltransferase (EC 2.1.1.107), encoded by cobA.
- S-Adenosyl-L-methionine + Precorrin 1 ⇌ S-Adenosyl-homocysteine + Precorrin 2 in the cytosol. S-adenosyl-L-methionine:precorrin-1 C-methyltransferase (EC 2.1.1.107), encoded by cobA.
Subsystem: adenosylcobalamin biosynthesis II (aerobic)

- ATP + CoA + Acetoacetate → PPi + AMP + H+ + Acetoacetyl-CoA in the cytosol. Acetoacetate:CoA ligase (AMP-forming) (EC 6.2.1.16), encoded by MSLAZ_RS04350 and MSLAZ_RS12050.
Subsystem: Butanoate metabolism

- NADH + H+ + Ubiquinone-8 → NAD + Ubiquinol-8 in the cytosol. dihydronicotinamide adenine dinucleotide-coenzyme Q reductase (EC 1.6.5.2, 1.6.5.3, 1.6.5.9), encoded by MSLAZ_RS14195.
- Succinate + Ubiquinone-8 ⇌ Fumarate + Ubiquinol-8 in the cytosol. fumarate reductase complex (i.e. FRD, involved in anaerobic respiration, repressed in aerobic respiration) (EC 1.3.5.1, 1.3.99.1), encoded by (MSLAZ_RS09225 and MSLAZ_RS09230) or (MSLAZ_RS09225 and MSLAZ_RS09230).
Subsystem: aerobic respiration I (cytochrome c)

- H+ + 4-Carboxymuconolactone → CO2 + 3-oxoadipate-enol-lactone in the cytosol. 4-Carboxymuconolactone carboxy-lyase (EC 4.1.1.44), encoded by MSLAZ_RS02615 and MSLAZ_RS09490 and MSLAZ_RS10590 and MSLAZ_RS05930.
Subsystem: Benzoate degradation

- ATP + CoA + ocdca ⇌ PPi + AMP + H+ + strcoa in the cytosol. acyl-coenzyme A ligase (EC 6.2.1.3), encoded by MSLAZ_RS12050 and MSLAZ_RS04350.
- ATP + CoA + Myristic acid → PPi + AMP + H+ + Myristoyl-CoA in the cytosol. acyl-coenzyme A ligase (EC 6.2.1.3), encoded by MSLAZ_RS12050 and MSLAZ_RS04350.
Subsystem: long-chain fatty acid activation

- CO2 + H+ + Succinyl-CoA + Reducedferredoxin ⇌ CoA + 2-Oxoglutarate + Oxidizedferredoxin in the cytosol. 2-oxoglutarate synthase (rev) (EC 1.2.7.3), encoded by MSLAZ_RS11245 or MSLAZ_RS11240.
Subsystem: Central Metabolism

- Fumarate + FADH2 → FAD + Succinate + H+ in the cytosol. Succinate:(acceptor) oxidoreductase (EC 1.3.99.1), encoded by MSLAZ_RS09225 and MSLAZ_RS09230.
Subsystem: Carbon fixation pathways in prokaryotes

- H+ [extracellular space] + K+ [cytosol] ⇌ H+ [cytosol] + K+ [extracellular space]. potassium transport out via proton antiport (EC 2.A.37.-.-), encoded by (MSLAZ_RS07675 and MSLAZ_RS06560) or (trkA and MSLAZ_RS06565 and trkA and MSLAZ_RS06330).
Subsystem: Channel-type facilitator

- AMP + Triphosphate ⇌ ADP + PPi in the cytosol. adenylate kinase (Inorganic triphosphate), encoded by MSLAZ_RS13765.
Subsystem: Nucleotide Metabolism

- Arsenite [cytosol] ⇌ Arsenite [extracellular space]. arsenite transporter via uniport, encoded by MSLAZ_RS15315.
Subsystem: arsenic detoxification (mammals)

- S-Dihydroorotate + Ubiquinone-8 → Orotate + Ubiquinol-8 in the cytosol. (S)-dihydroorotate:quinone oxidoreductase (EC 1.3.3.1, 1.3.5.2), encoded by MSLAZ_RS01730 and MSLAZ_RS01735.
Subsystem: superpathway of histidine, purine, and pyrimidine biosynthesis

- K+ [extracellular space] ⇌ K+ [cytosol]. Potassium uptake (EC 1.A.1.-.-), encoded by MSLAZ_RS09855.
Subsystem: Transport, Outer Membrane Porin

- ATP + CoA + octadecenoate → PPi + AMP + Octadecenoyl-CoA in the cytosol. fatty-acid--CoA ligase (octadecenoate), encoded by MSLAZ_RS12050 and MSLAZ_RS04350.
Subsystem: Fatty acid activation

- 2-Oxoglutarate + L-Phenylalanine ⇌ L-Glutamate + Phenylpyruvate in the cytosol. L-Phenylalanine:2-oxoglutarate aminotransferase (EC 2.6.1.1, 2.6.1.5, 2.6.1.57), encoded by (MSLAZ_RS05150 and MSLAZ_RS03475) or hisC.
Subsystem: Phenylalanine metabolism

- 3 H+ + kdo2-lipid a + ADP-L-glycero-D-manno-heptose → ADP + heptosyl-kdo2-lipidA in the cytosol. heptosyltransferase I (LPS core synthesis) (EC 2.4.-.-), no gene assigned.
- ADP-L-glycero-D-manno-heptose + heptosyl-kdo2-lipidA → ADP + heptosyl-heptosyl-kdo2-lipidA in the cytosol. heptosyltransferase II (LPS core synthesis) (EC 2.-.-.-), no gene assigned.
Subsystem: Lipid A-core biosynthesis (E. coli K-12)

- L-Aspartate + H+ → CO2 + beta-Alanine in the cytosol. L-aspartate 1-carboxy-lyase (beta-alanine-forming) (EC 4.1.1.11, 4.1.1.15), no gene assigned.
- ATP + beta-Alanine + Pantoate → PPi + AMP + 2 H+ + PAN in the cytosol. (R)-Pantoate:beta-alanine ligase (AMP-forming) (EC 6.3.2.1), no gene assigned.
Subsystem: beta-Alanine metabolism

- NAD + CoA + 4MOP → NADH + CO2 + Isovaleryl-CoA in the cytosol. 4-methyl-2-oxopentanoate:NAD+ oxidoreductase (CoA-mehtylpropanoylating) (EC 1.2.1.25), no gene assigned.
Subsystem: L-leucine degradation I

- L-Alanine → D-Alanine in the cytosol. alanine racemase (EC 5.1.1.1), no gene assigned.
- ATP + 2 D-Alanine → ADP + Phosphate + H+ + Ala-Ala in the cytosol. D-AlanineD-Alanine ligase (ADP-forming) (EC 6.3.2.4), no gene assigned.
Subsystem: D-Alanine metabolism

- H2O + Homocysteine → NH3 + H+ + 2-Oxobutyrate + H2S in the cytosol. L-homocysteine hydrogen-sulfide-lyase (deaminating; 2-oxobutanoate-forming) (EC 4.4.1.2), no gene assigned.
Subsystem: Sulfur metabolism

- Isopentenyldiphosphate + all-trans-Hexaprenyl diphosphate → PPi + H+ + all-trans-Heptaprenyl diphosphate in the cytosol. trans-hexaprenyltranstransferase (EC 2.5.1.-, 2.5.1.30), no gene assigned.
Subsystem: Teichoic acid biosynthesis

- 2 H2O + NADP + Octadecenoyl-CoA → NADPH + O2 + 2 H+ + strcoa in the cytosol. stearoyl-CoA desaturase (n-C18:0CoA -> n-C18:1CoA), no gene assigned.
Subsystem: Fatty Acid Metabolism

- Pyruvate + L-Aspartate4-semialdehyde → 2 H2O + H+ + Dihydrodipicolinate in the cytosol. L-Aspartate-4-semialdehyde hydro-lyase (adding pyruvate and cyclizing) (EC 4.2.1.52), no gene assigned.
Subsystem: L-lysine biosynthesis I

- ATP + ocdca + ACP → PPi + AMP + 2 H+ + Octadecanoyl-ACP in the cytosol. stearate-[acyl-carrier-protein] ligase (EC 6.2.1.20), no gene assigned.
Subsystem: heptadecane biosynthesis

- NAD + CoA + 3MOP → NADH + CO2 + 2-Methylbutyryl-CoA in the cytosol. (S)-3-methyl-2-oxopentanoate:NAD+ 2-oxidoreductase (CoA-methylbutanoylating) (EC 1.2.1.-, 1.2.1.25), no gene assigned.
Subsystem: L-isoleucine degradation I

- L-Serine + Homocysteine → H2O + Cystathionine in the cytosol. L-Serine hydro-lyase (adding homocysteine) (EC 4.2.1.22), no gene assigned.
Subsystem: Methionine Metabolism

- H2O + Tetradecenoyl-CoA → CoA + 2 H+ + tetradecenoate in the cytosol. fatty-acid-CoA thioesterase (tetradecenoate), no gene assigned.
- ATP + ACP + tetradecenoate → PPi + AMP + 2 H+ + Tetradecenoyl-ACP in the cytosol. acyl-[acyl-carrier-protein] synthetase  (n-C14:1) (EC 6.2.1.20), no gene assigned.
Subsystem: Cell Envelope Biosynthesis

- NADPH + NH3 + 2 H+ + tetrahydrodipicolinate → NADP + meso-2,6-Diaminopimelate in the cytosol. diaminopimelate dehydrogenase, no gene assigned.
Subsystem: Threonine and Lysine Metabolism

- D-Ribulose5-phosphate → D-Arabinose5-phosphate in the cytosol. D-arabinose-5-phosphate aldose-ketose-isomerase (EC 5.3.1.13), no gene assigned.
Subsystem: superpathway of (Kdo)2-lipid A biosynthesis

- H2O + NADP + Formaldehyde + XAN → NADPH + O2 + H+ + 1-Methylxanthine in the cytosol. rxn07760 (EC 1.13.12.-), no gene assigned.
- H2O + NADP + Formaldehyde + 1-Methylxanthine → NADPH + O2 + H+ + Theophylline in the cytosol. rxn07766 (EC 1.13.12.-), no gene assigned.
Subsystem: Caffeine metabolism

- H2O + NAD + Formaldehyde → NADH + Formate + 2 H+ in the cytosol. Formaldehyde:NAD+ oxidoreductase (EC 1.2.1.46), no gene assigned.
Subsystem: Chloroalkane and chloroalkene degradation

- Glycerol-3-phosphate + strcoa → CoA + 1-octadecanoyl-sn-glycerol 3-phosphate in the cytosol. acyl-CoA:sn-glycerol-3-phosphate 1-O-acyltransferase (EC 2.3.1.15), no gene assigned.
Subsystem: superpathway of phospholipid biosynthesis I (bacteria)

- H2O + NADP + p-Hydroxybenzaldehyde → NADPH + 2 H+ + 4-Hydroxybenzoate in the cytosol. 4-Hydroxybenzaldehyde:NADP+ oxidoreductase (EC 1.2.1.7), no gene assigned.
Subsystem: Toluene degradation

- NAD + 2-Isopropylmalate → NADH + CO2 + 4MOP in the cytosol. 3-isopropylmalate dehydrogenase, no gene assigned.
Subsystem: Valine, leucine, and isoleucine metabolism

- 8 H2O + 16 NADP + 7 CO2 + 7 ACP + Octadecanoyl-ACP → 16 NADPH + 15 H+ + Acetoacetyl-ACP + 7 Malonyl-acyl-carrierprotein- in the cytosol. Fatty acid biosynthesis (n-C18:0), no gene assigned.
Subsystem: Fatty acid synthesis

- Phosphate + D-fructose-6-phosphate → H2O + Acetylphosphate + D-Erythrose4-phosphate in the cytosol. D-fructose-6-phosphate D-erythrose-4-phosphate-lyase (adding phosphate; acetyl-phosphate-forming) (EC 4.1.2.22), no gene assigned.
Subsystem: Carbon fixation in photosynthetic organisms